Spermidine biosynthesis in Actinocatenispora comari

Class: Amine and polyamine biosynthesis. Proteins placed by automatic annotation (unreviewed entries).

Sub-pathway: spermidine from putrescine
Step 1 of 1: spermidine synthase (EC 2.5.1.16). Genes: speE1 (NUM_72470, A0A8J4AIU5)
  S-adenosyl 3-(methylsulfanyl)propylamine + putrescine = S-methyl-5'-thioadenosine + spermidine + H(+) [RHEA:12721]
